Dimethylallyl diphosphate biosynthesis in Mycolicibacterium sphagni

Class: Isoprenoid biosynthesis. Proteins placed by automatic annotation (unreviewed entries).

Sub-pathway: dimethylallyl diphosphate from (2E)-4-hydroxy-3-methylbutenyl diphosphate
Step 1 of 1: 4-hydroxy-3-methylbut-2-enyl diphosphate reductase (EC 1.17.7.4). Genes: ispH (CG716_09155, A0A255DTZ9)
  isopentenyl diphosphate + 2 oxidized [2Fe-2S]-[ferredoxin] + H2O = (2E)-4-hydroxy-3-methylbut-2-enyl diphosphate + 2 reduced [2Fe-2S]-[ferredoxin] + 2 H(+) [RHEA:24488]
  dimethylallyl diphosphate + 2 oxidized [2Fe-2S]-[ferredoxin] + H2O = (2E)-4-hydroxy-3-methylbut-2-enyl diphosphate + 2 reduced [2Fe-2S]-[ferredoxin] + 2 H(+) [RHEA:24825]
